Organism: Olea europaea
Source: MapMan bin assignment (PLAZA 5.0)

Pyridoxal kinase (1):
Oeu030810.1

MapMan bin: Coenzyme metabolism > pyridoxalphosphate biosynthesis > salvage biosynthetic pathway
Identifier: 7.7.2
Parent bin: Coenzyme metabolism > pyridoxalphosphate biosynthesis
Child terms with annotated genes: Coenzyme metabolism > pyridoxalphosphate biosynthesis > salvage biosynthetic pathway > pyridoxal kinase (SNO1/SOS4) (1)
